Organism: Aquilegia oxysepala
Source: MapMan bin assignment (PLAZA 5.0)

Genes assigned to this bin (3):
- Aqoxy7G01426
- Aqoxy7G03873
- Aqoxy7G03871

MapMan bin: Lipid metabolism > fatty acid biosynthesis > citrate shuttle > cytosolic NADP-dependent malic enzyme
Identifier: 5.1.1.4
Parent bin: Lipid metabolism > fatty acid biosynthesis > citrate shuttle
